One subsystem of EMBL GEMs Lactobacillus concavus DSM 17758, a genome-scale metabolic model of Lactobacillus concavus DSM 17758: 77 reactions and 33 genes.
The model file names no subsystems; reactions are grouped by the subsystem or pathway that their identifiers have in BiGG, VMH, KEGG or MetaCyc, so a group may be only a fragment of its pathway.

1. 2',3'-cyclic-nucleotide phosphodiesterase (UMP) (periplasm), EC 3.1.4.16
   2',3'-Cyclic UMP + H2O → 3'-UMP + H+  (periplasm)
   Genes: WP_057822721.1

2. 3'-nucleotidase (UMP) (periplasm), EC 3.1.3.6
   3'-UMP + H2O → Phosphate + Uridine  (periplasm)
   Genes: WP_057822721.1

3. 2',3'-cyclic-nucleotide phosphodiesterase (CMP) (periplasm), EC 3.1.4.16
   2',3'-Cyclic CMP + H2O → 3'-cmp + H+  (periplasm)
   Genes: WP_057822721.1

4. 3'-nucleotidase (CMP) (periplasm), EC 3.1.3.6
   3'-cmp + H2O → Cytidine + Phosphate  (periplasm)
   Genes: WP_057822721.1

5. 2',3'-cyclic-nucleotide phosphodiesterase (AMP) (periplasm), EC 3.1.4.16
   2',3'-Cyclic AMP + H2O → 3'-AMP + H+  (periplasm)
   Genes: WP_057822721.1

6. 3'-nucleotidase (AMP) (periplasm), EC 3.1.3.6
   3'-AMP + H2O → Adenosine + Phosphate  (periplasm)
   Genes: WP_057822721.1

7. 2',3'-cyclic-nucleotide phosphodiesterase (GMP) (periplasm), EC 3.1.4.16
   2',3'-Cyclic GMP + H2O → 3'-GMP + H+  (periplasm)
   Genes: WP_057822721.1

8. 3'-nucleotidase (GMP) (periplasm), EC 3.1.3.6
   3'-GMP + H2O → Guanosine + Phosphate  (periplasm)
   Genes: WP_057822721.1

9. Adenylate kinase, EC 2.7.4.3
   AMP + ATP ⇌ 2 ADP  (cytosol)
   Genes: WP_057823556.1

10. ATP amine hydrolysis (spontaneous), EC 3.5.4.18
   ATP + H+ + H2O → ITP + Ammonium  (cytosol)
   Genes: none (spontaneous)

11. Nucleoside-triphosphatase (ITP), EC 3.6.1.5
   H2O + ITP → H+ + IDP + Phosphate  (cytosol)
   Genes: WP_057823006.1

12. Nucleoside triphosphate pyrophosphorylase (itp), EC 3.6.1.8
   H2O + ITP → H+ + IMP + Diphosphate  (cytosol)
   Genes: WP_057824414.1

13. CMP nucleosidase, EC 3.2.2.10
   CMP + H2O → Cytosine + Alpha-D-Ribose 5-phosphate  (cytosol)

14. Cytosine deaminase, EC 3.5.4.1
   Cytosine + H+ + H2O → Ammonium + Uracil  (cytosol)
   Genes: WP_042751137.1

15. Deoxyuridine phosphorylase, EC 2.4.2.4
   Deoxyuridine + Phosphate ⇌ 2-Deoxy-D-ribose 1-phosphate + Uracil  (cytosol)
   Genes: WP_057825596.1

16. Purine-nucleoside phosphorylase (Deoxyadenosine), EC 2.4.2.1
   Deoxyadenosine + Phosphate ⇌ 2-Deoxy-D-ribose 1-phosphate + Adenine  (cytosol)
   Genes: WP_057823620.1

17. Purine-nucleoside phosphorylase (Deoxyguanosine), EC 2.4.2.4
   Deoxyguanosine + Phosphate ⇌ 2-Deoxy-D-ribose 1-phosphate + Guanine  (cytosol)
   Genes: WP_057823620.1

18. Purine-nucleoside phosphorylase (Deoxyinosine), EC 2.4.2.4
   Deoxyinosine + Phosphate ⇌ 2-Deoxy-D-ribose 1-phosphate + Hypoxanthine  (cytosol)
   Genes: WP_057823620.1

19. Thymidine phosphorylase, EC 2.4.2.4
   Phosphate + Thymidine ⇌ 2-Deoxy-D-ribose 1-phosphate + Thymine  (cytosol)
   Genes: WP_057825596.1

20. Hypoxanthine phosphoribosyltransferase (Hypoxanthine), EC 2.4.2.8
   Hypoxanthine + 5-Phospho-alpha-D-ribose 1-diphosphate → IMP + Diphosphate  (cytosol)
   Genes: WP_057825345.1

21. Purine-nucleoside phosphorylase (Inosine), EC 2.4.2.15
   Inosine + Phosphate ⇌ Hypoxanthine + Alpha-D-Ribose 1-phosphate  (cytosol)
   Genes: WP_057823620.1

22. Purine-nucleoside phosphorylase (Adenosine), EC 2.4.2.1
   Adenosine + Phosphate ⇌ Adenine + Alpha-D-Ribose 1-phosphate  (cytosol)
   Genes: WP_057823620.1

23. Adenine phosphoribosyltransferase, EC 2.4.2.8
   Adenine + 5-Phospho-alpha-D-ribose 1-diphosphate → AMP + Diphosphate  (cytosol)
   Genes: WP_057822917.1 or WP_057825293.1

24. Purine-nucleoside phosphorylase (Guanosine), EC 2.4.2.15
   Guanosine + Phosphate ⇌ Guanine + Alpha-D-Ribose 1-phosphate  (cytosol)
   Genes: WP_057823620.1

25. Guanine phosphoribosyltransferase, EC 2.4.2.8
   Guanine + 5-Phospho-alpha-D-ribose 1-diphosphate → GMP + Diphosphate  (cytosol)
   Genes: WP_057822917.1 or WP_057825345.1

26. Guanylate kinase (GMP:ATP), EC 2.7.4.8
   ATP + GMP ⇌ ADP + GDP  (cytosol)
   Genes: WP_057823020.1 or WP_057824342.1

27. 5'-nucleotidase (GMP), EC 3.1.3.5
   GMP + H2O → Guanosine + Phosphate  (cytosol)
   Genes: WP_057822721.1

28. Purine-nucleoside phosphorylase (Xanthosine), EC 2.4.2.1
   Phosphate + Xanthosine ⇌ Alpha-D-Ribose 1-phosphate + Xanthine  (cytosol)
   Genes: WP_057823620.1

29. Pyrimidine-nucleoside phosphorylase (uracil), EC 2.4.2.3
   Phosphate + Uridine ⇌ Alpha-D-Ribose 1-phosphate + Uracil  (cytosol)
   Genes: WP_057825596.1

30. Uracil phosphoribosyltransferase, EC 2.4.2.9
   5-Phospho-alpha-D-ribose 1-diphosphate + Uracil → Diphosphate + UMP  (cytosol)
   Genes: WP_057823391.1 or WP_057823986.1

31. 5'-nucleotidase (UMP), EC 3.1.3.5
   H2O + UMP → Phosphate + Uridine  (cytosol)
   Genes: WP_057822721.1 or WP_057825246.1

32. Uridine kinase  ATPUridine, EC 2.7.1.48
   ATP + Uridine → ADP + H+ + UMP  (cytosol)
   Genes: WP_057823115.1

33. UMP kinase, EC 2.7.4.4
   ATP + UMP ⇌ ADP + UDP  (cytosol)
   Genes: WP_057822870.1 or WP_057825205.1

34. Uridine kinase (GTP:Uridine), EC 2.7.1.48
   GTP + Uridine → GDP + H+ + UMP  (cytosol)
   Genes: WP_057823115.1

35. Xanthine phosphoribosyltransferase, EC 2.4.2.8
   5-Phospho-alpha-D-ribose 1-diphosphate + Xanthine → Diphosphate + Xanthosine 5'-phosphate  (cytosol)
   Genes: WP_057825047.1 or WP_057825293.1

36. 5'-nucleotidase (XMP), EC 3.1.3.5
   H2O + Xanthosine 5'-phosphate → Phosphate + Xanthosine  (cytosol)
   Genes: WP_057822721.1

37. Cytidylate kinase (CMP), EC 2.7.4.25
   ATP + CMP ⇌ ADP + CDP  (cytosol)
   Genes: WP_057825205.1

38. Ribonucleoside-diphosphate reductase (CDP), EC 1.17.4.1
   CDP + Reduced thioredoxin → DCDP + H2O + Oxidized thioredoxin  (cytosol)
   Genes: WP_057824168.1 and WP_057824170.1

39. Cytidylate kinase (dCMP), EC 2.7.4.25
   ATP + DCMP ⇌ ADP + DCDP  (cytosol)
   Genes: WP_057825205.1

40. Nucleoside-diphosphate kinase (ATP:dCDP), EC 2.7.4.6
   ATP + DCDP ⇌ ADP + DCTP  (cytosol)

41. Nucleoside triphosphate pyrophosphorylase (dctp), EC 3.6.1.65
   DCTP + H2O → DCMP + H+ + Diphosphate  (cytosol)
   Genes: WP_057825807.1

42. 5'-nucleotidase (dCMP), EC 3.1.3.89
   DCMP + H2O → Deoxycytidine + Phosphate  (cytosol)
   Genes: WP_057822721.1

43. Deoxycytidine deaminase, EC 3.5.4.5
   Deoxycytidine + H+ + H2O → Deoxyuridine + Ammonium  (cytosol)
   Genes: WP_057824093.1

44. Deoxyuridine kinase (ATP:Deoxyuridine), EC 2.7.1.21
   ATP + Deoxyuridine → ADP + DUMP + H+  (cytosol)
   Genes: WP_057823399.1

45. 5'-nucleotidase (dUMP), EC 3.1.3.89
   DUMP + H2O → Deoxyuridine + Phosphate  (cytosol)
   Genes: WP_057822721.1 or WP_057825246.1

46. Thymidylate synthase, EC 2.1.1.45
   DUMP + 5,10-Methylenetetrahydrofolate → 7,8-Dihydrofolate + DTMP  (cytosol)
   Genes: WP_057822965.1

47. DTMP kinase, EC 2.7.4.9
   ATP + DTMP ⇌ ADP + DTDP  (cytosol)
   Genes: WP_057822657.1

48. Nucleoside-diphosphate kinase (ATP:dTDP), EC 2.7.4.6
   ATP + DTDP ⇌ ADP + DTTP  (cytosol)

49. 5'-nucleotidase (dTMP), EC 3.1.3.89
   DTMP + H2O → Phosphate + Thymidine  (cytosol)
   Genes: WP_057822721.1 or WP_057825246.1

50. Thymidine kinase (ATP:thymidine), EC 2.7.1.21
   ATP + Thymidine → ADP + DTMP + H+  (cytosol)
   Genes: WP_057823399.1

51. Uridylate kinase (dUMP), EC 2.7.4.9
   ATP + DUMP ⇌ ADP + DUDP  (cytosol)
   Genes: WP_057822657.1 or WP_057822870.1 or WP_057825205.1

52. Deoxyadenylate kinase, EC 2.7.4.3
   ATP + DAMP ⇌ ADP + DADP  (cytosol)
   Genes: WP_057822967.1 or WP_057823556.1

53. Deoxyguanylate kinase (dGMP:ATP), EC 2.7.4.8
   ATP + DGMP ⇌ ADP + DGDP  (cytosol)
   Genes: WP_057823020.1

54. GTP amine hydrolysis (spontaneous)
   GTP + H+ + H2O → Ammonium + XTP  (cytosol)
   Genes: none (spontaneous)

55. Nucleoside triphosphate pyrophosphorylase (xtp), EC 3.6.1.66
   H2O + XTP → H+ + Diphosphate + Xanthosine 5'-phosphate  (cytosol)
   Genes: WP_057824414.1

56. Nucleoside-diphosphate kinase (ATP:GDP), EC 2.7.4.6
   ATP + GDP ⇌ ADP + GTP  (cytosol)

57. Nucleoside-diphosphate kinase (ATP:UDP), EC 2.7.4.6
   ATP + UDP ⇌ ADP + UTP  (cytosol)

58. Ribonucleoside triphosphate reductase  UTP, EC 1.17.4.2
   Reduced thioredoxin + UTP → DUTP + H2O + Oxidized thioredoxin  (cytosol)
   Genes: WP_057823746.1 or WP_057825670.1

59. DUTP diphosphatase, EC 3.6.1.23
   DUTP + H2O → DUMP + H+ + Diphosphate  (cytosol)
   Genes: WP_057823241.1

60. Nicotinate-nucleotide adenylyltransferase, EC 2.7.7.18
   ATP + H+ + Nicotinate D-ribonucleotide ⇌ Deamino-NAD+ + Diphosphate  (cytosol)
   Genes: WP_057823785.1 or WP_057825807.1

61. 5'-nucleotidase (CMP), EC 3.1.3.91
   CMP + H2O → Cytidine + Phosphate  (cytosol)
   Genes: WP_057822721.1

62. Cytidine deaminase, EC 3.5.4.5
   Cytidine + H+ + H2O → Ammonium + Uridine  (cytosol)
   Genes: WP_057824093.1

63. ATP:cytidine 5'-phosphotransferase, EC 2.7.1.48
   ATP + Cytidine → ADP + CMP + H+  (cytosol)
   Genes: WP_057823115.1

64. Cytidine kinase (GTP), EC 2.7.1.48
   Cytidine + GTP → CMP + GDP + H+  (cytosol)
   Genes: WP_057823115.1

65. 5'-nucleotidase (dAMP), EC 3.1.3.89
   DAMP + H2O → Deoxyadenosine + Phosphate  (cytosol)
   Genes: WP_057822721.1

66. Deoxyadenosine deaminase, EC 3.5.4.4
   Deoxyadenosine + H+ + H2O → Deoxyinosine + Ammonium  (cytosol)
   Genes: WP_057825595.1

67. 5'-nucleotidase (AMP), EC 3.1.3.5
   AMP + H2O → Adenosine + Phosphate  (cytosol)
   Genes: WP_057822721.1

68. Adenosine deaminase, EC 3.5.4.4
   Adenosine + H+ + H2O → Inosine + Ammonium  (cytosol)
   Genes: WP_057825595.1

69. Adenosine kinase, EC 2.7.1.74
   Adenosine + ATP → ADP + AMP + H+  (cytosol)
   Genes: WP_057824807.1

70. 5'-nucleotidase (dGMP), EC 3.1.3.89
   DGMP + H2O → Deoxyguanosine + Phosphate  (cytosol)
   Genes: WP_057822721.1

71. Nucleoside-triphosphatase (GTP), EC 3.6.5.6
   GTP + H2O → GDP + H+ + Phosphate  (cytosol)
   Genes: WP_057823006.1

72. Nucleoside-triphosphatase (CTP), EC 3.6.1.5
   CTP + H2O → CDP + H+ + Phosphate  (cytosol)
   Genes: WP_057823006.1

73. Nucleoside triphosphate pyrophosphorylase (ctp), EC 3.6.1.8
   CTP + H2O → CMP + H+ + Diphosphate  (cytosol)
   Genes: WP_057825807.1

74. Ribonucleoside-diphosphate reductase (GDP), EC 1.17.4.1
   GDP + Reduced thioredoxin → DGDP + H2O + Oxidized thioredoxin  (cytosol)
   Genes: WP_057824168.1 and WP_057824170.1

75. Ribonucleoside triphosphate reductase  ATP, EC 1.17.4.2
   ATP + Reduced thioredoxin → DATP + H2O + Oxidized thioredoxin  (cytosol)
   Genes: WP_057823746.1 or WP_057825670.1

76. Ribonucleoside triphosphate reductase  GTP, EC 1.17.4.2
   GTP + Reduced thioredoxin → DGTP + H2O + Oxidized thioredoxin  (cytosol)
   Genes: WP_057823746.1 or WP_057825670.1

77. Ribonucleoside triphosphate reductase  CTP, EC 1.17.4.2
   CTP + Reduced thioredoxin → DCTP + H2O + Oxidized thioredoxin  (cytosol)
   Genes: WP_057823746.1 or WP_057825670.1

Subsystem: Nucleotide Salvage Pathway